A KEGG organism pathway
Organism: Oceanihabitans sp. IOP_32 (Prokaryotes > Bacteria > Bacteroidota > Oceanihabitans)
Genes are placed on KEGG's reference pathway by orthology. The organism may not use every step.
Only part of this genome's gene assignments is listed here.

Reactions:
- Digalactosylceramide => Galactosylceramide. Digalactosylceramide + H2O <=> Galactosylceramide + D-Galactose (R04019, EC 3.2.1.22). Catalysed by alpha-galactosidase: FEZ18_00895.
- Lactosylceramide => Glucosylceramide. Lactosylceramide + H2O <=> Glucosylceramide + D-Galactose (R03355, EC 3.2.1.23). Catalysed by beta-galactosidase: FEZ18_00820, FEZ18_00980.
- Gangliotriaosylceramide-II3 sulfate => Lactosylceramide sulfate. Gangliotriaosylceramide-II3 sulfate + H2O <=> Lactosylceramide sulfate + N-Acetyl-D-galactosamine (R12963, EC 3.2.1.52). Catalysed by hexosaminidase: FEZ18_00850, FEZ18_02255.
- GM4 => Galactosylceramide. Galactosylceramide + N-Acetylneuraminate <=> GM4 + H2O (R04018, EC 3.2.1.18). Catalysed by sialidase-1: FEZ18_00905.
- Globoside => alpha-D-Galactosyl-(1->4)-beta-D-galactosyl-(1->4)-beta-D-glucosyl-(1<->1)-ceramide. alpha-D-Galactosyl-(1->4)-beta-D-galactosyl-(1->4)-beta-D-glucosyl-(1<->1)-ceramide + N-Acetyl-D-galactosamine <=> Globoside + H2O (R04184, EC 3.2.1.52). Catalysed by hexosaminidase: FEZ18_00850, FEZ18_02255.
- alpha-D-Galactosyl-(1->4)-beta-D-galactosyl-(1->4)-beta-D-glucosyl-(1<->1)-ceramide => Lactosylceramide. alpha-D-Galactosyl-(1->4)-beta-D-galactosyl-(1->4)-beta-D-glucosyl-(1<->1)-ceramide + H2O <=> D-Galactose + Lactosylceramide (R03618, EC 3.2.1.22). Catalysed by alpha-galactosidase: FEZ18_00895.
- N-Acetyl-D-galactosaminyl-(N-acetylneuraminyl)-D-galactosyl-D-glucosylceramide => GM3. N-Acetyl-D-galactosaminyl-(N-acetylneuraminyl)-D-galactosyl-D-glucosylceramide + H2O <=> GM3 + N-Acetyl-D-galactosamine (R04586, EC 3.2.1.52). Catalysed by hexosaminidase: FEZ18_00850, FEZ18_02255.
- GM3 => Lactosylceramide. Lactosylceramide + N-Acetylneuraminate <=> GM3 + H2O (R03491, EC 3.2.1.18). Catalysed by sialidase-1: FEZ18_00905.
- GA2 => Lactosylceramide. GA2 + H2O <=> Lactosylceramide + N-Acetyl-D-galactosamine (R03492, EC 3.2.1.52). Catalysed by hexosaminidase: FEZ18_00850, FEZ18_02255.

Name of this pathway: Sphingolipid metabolism - Oceanihabitans sp. IOP_32
KEGG pathway oci00600
Class: Metabolism > Lipid metabolism
